L-arginine biosynthesis in Mollisia scopiformis

Class: Amino-acid biosynthesis. Proteins placed by automatic annotation (unreviewed entries).

Sub-pathway: L-arginine from L-ornithine and carbamoyl phosphate
Step 3 of 3: argininosuccinate lyase (EC 4.3.2.1). Genes: LY89DRAFT_644167 (A0A194XDG9)
  2-(N(omega)-L-arginino)succinate = fumarate + L-arginine [RHEA:24020]

Sub-pathway: N(2)-acetyl-L-ornithine from L-glutamate
Step 1 of 4: amino-acid N-acetyltransferase (EC 2.3.1.1). Genes: LY89DRAFT_585188 (A0A194X9J0)
  L-glutamate + acetyl-CoA = N-acetyl-L-glutamate + CoA + H(+) [RHEA:24292]
Step 1 of 4: amino-acid N-acetyltransferase (EC 2.3.1.1); glutamate N-acetyltransferase (EC 2.3.1.35). Genes: LY89DRAFT_711201 (A0A132BAH9), LY89DRAFT_674259 (A0A194WUQ3)
  L-glutamate + acetyl-CoA = N-acetyl-L-glutamate + CoA + H(+) [RHEA:24292]
  N(2)-acetyl-L-ornithine + L-glutamate = N-acetyl-L-glutamate + L-ornithine [RHEA:15349]

Not placed at a step:
Other members. Genes: LY89DRAFT_721451 (A0A194WZS2), LY89DRAFT_682353 (A0A194XKA7), LY89DRAFT_777105 (A0A194XUF8)
